Organism: Arachis duranensis. Proteins placed by automatic annotation (unreviewed entries).

Member: protochlorophyllide reductase (EC 1.3.1.33). Genes: LOC107462599 (A0A6P4BX53), LOC107478376 (A0A6P4CM92)
  chlorophyllide a + NADP(+) = protochlorophyllide a + NADPH + H(+) [RHEA:11132]
Member: magnesium chelatase (EC 6.6.1.1). Genes: LOC107468313 (A0A6P4C8E3), LOC107480741 (A0A6P4CY85), LOC107488390 (A0A6P4D9Q2)
  protoporphyrin IX + Mg(2+) + ATP + H2O = Mg-protoporphyrin IX + ADP + phosphate + 3 H(+) [RHEA:13961]
Member: glutamate-1-semialdehyde 2,1-aminomutase (EC 5.4.3.8). Genes: LOC107476717 (A0A6P4CID9), LOC107493231 (A0A6P4DNR4)
  (S)-4-amino-5-oxopentanoate = 5-aminolevulinate [RHEA:14265]
Member: magnesium-protoporphyrin IX monomethyl ester (oxidative) cyclase (EC 1.14.13.81). Genes: LOC107494229 (A0A6P4DQR8)
  Mg-protoporphyrin IX 13-monomethyl ester + 3 NADPH + 3 O2 + 2 H(+) = 3,8-divinyl protochlorophyllide a + 3 NADP(+) + 5 H2O [RHEA:33235]
Member: 3,8-divinyl protochlorophyllide a 8-vinyl-reductase (NADPH) (EC 1.3.1.75). Genes: LOC107471190 (A0A6P4BYV0)
  protochlorophyllide a + NADP(+) = 3,8-divinyl protochlorophyllide a + NADPH + H(+) [RHEA:48884]
Other members. Genes: LOC107485966 (A0A6P4DAV1)

Pathway: chlorophyll biosynthesis (porphyrin-containing compound metabolism) in Arachis duranensis.
